# Vitamin B6 metabolism - Blattabacterium sp. BPLAN (Periplaneta americana)
KEGG pathway bpi00750
Organism: Blattabacterium sp. BPLAN (Periplaneta americana) (Prokaryotes > Bacteria > Bacteroidota > Blattabacterium)
Genes are placed on KEGG's reference pathway by orthology. The organism may not use every step.
Class: Metabolism > Metabolism of cofactors and vitamins

Reactions:
* 2-Oxo-3-hydroxy-4-phosphobutanoate <=> O-Phospho-4-hydroxy-L-threonine. O-Phospho-4-hydroxy-L-threonine + 2-Oxoglutarate <=> 2-Oxo-3-hydroxy-4-phosphobutanoate + L-Glutamate (R05085, EC 2.6.1.52). Catalysed by phosphoserine aminotransferase: serC (BPLAN_212).
* 3-Amino-2-oxopropyl phosphate => Pyridoxine phosphate. 3-Amino-2-oxopropyl phosphate + 1-Deoxy-D-xylulose 5-phosphate <=> Pyridoxine phosphate + Orthophosphate + 2 H2O (R05838, EC 2.6.99.2). Catalysed by pyridoxine 5-phosphate synthase: pdxJ (BPLAN_617).
* Pyridoxine phosphate => Pyridoxal phosphate. Pyridoxine phosphate + Oxygen <=> Hydrogen peroxide + Pyridoxal phosphate (R00278, EC 1.4.3.5). Catalysed by pyridoxamine 5'-phosphate oxidase: pdxH (BPLAN_583).
* O-Phospho-4-hydroxy-L-threonine => 4-Hydroxy-L-threonine. O-Phospho-4-hydroxy-L-threonine + H2O <=> 4-Hydroxy-L-threonine + Orthophosphate (R05086, EC 4.2.3.1). Catalysed by threonine synthase: thrC (BPLAN_140).
* Pyridoxine <=> Pyridoxal. Pyridoxine + Oxygen <=> Pyridoxal + Hydrogen peroxide (R01711, EC 1.4.3.5). Catalysed by pyridoxamine 5'-phosphate oxidase: pdxH.
* Pyridoxamine phosphate => Pyridoxal phosphate. Pyridoxamine phosphate + H2O + Oxygen <=> Pyridoxal phosphate + Ammonia + Hydrogen peroxide (R00277, EC 1.4.3.5). Catalysed by pyridoxamine 5'-phosphate oxidase: pdxH.
* Pyridoxamine <=> Pyridoxal. Pyridoxamine + H2O + Oxygen <=> Pyridoxal + Ammonia + Hydrogen peroxide (R01710, EC 1.4.3.5). Catalysed by pyridoxamine 5'-phosphate oxidase: pdxH.
